Glycosylphosphatidylinositol-anchor biosynthesis in Barrientosiimonas humi

Class: Glycolipid biosynthesis. Proteins placed by automatic annotation (unreviewed entries).

Other members. Genes: FB554_0477 (A0A542X940)
